Upstream protein: Cav3
Organism: Rattus norvegicus (translated from human by orthology)
Modification: phosphorylation
Evidence: text mining, prediction, high-throughput screens or automatic expansion of pathway diagrams; not curated as such by hand; the effect may be indirect
Protein name: Caveolin-3

Proteins and sites reported downstream:
- Ryr2: Ser2804 [REACH; PMID 32007997]; Ser2814 [REACH; PMID 32007997]